MapMan bin: Protein translocation > nucleus > nucleocytoplasmic transport > nuclear pore complex (NPC) > central subcomplex > nucleoporin (NUP58)
Species: Lolium perenne
Database: MapMan bin assignment (PLAZA 5.0)
Identifier: 23.5.1.1.6.3
Parent bin: Protein translocation > nucleus > nucleocytoplasmic transport > nuclear pore complex (NPC) > central subcomplex

Genes assigned to this bin (2):
- V3.Lp_chr5_0G14156
- V3.Lp_chr4_0G4900
